# Lipid metabolism > lipid degradation > phospholipase activities > phospholipase A1 activities

Organism: Prasinoderma coloniale
Source: MapMan bin assignment (PLAZA 5.0)

Lipid metabolism > lipid degradation > phospholipase activities > phospholipase A1 activities > phosphatidylglycerol lipase (PLIP1) (1):
- PRCOL_00002757

Identifier: 5.7.2.1
Parent bin: Lipid metabolism > lipid degradation > phospholipase activities
Child terms with annotated genes: Lipid metabolism > lipid degradation > phospholipase activities > phospholipase A1 activities > phosphatidylglycerol lipase (PLIP1) (1)
